# Secondary bile acid biosynthesis - Octadecabacter temperatus
KEGG pathway otm00121
Organism: Octadecabacter temperatus (Prokaryotes > Bacteria > Alphaproteobacteria > Octadecabacter)
Derived from the reference map by orthology, which does not show that the pathway is active here.
Class: Metabolism > Lipid metabolism

[Genes]
  fabG_6 (OSB_28210): 3-oxoacyl-[acyl-carrier-protein] reductase FabG [K00076; EC 1.1.1.159]
